Organism: Homo sapiens
Evidence: text mining, prediction, high-throughput screens or automatic expansion of pathway diagrams; not curated as such by hand

Text-mined or predicted regulation:
Transcription factors without a cited paper, each regulates transcription of [this gene product]: CEBPA, CTCF, EGR1, ESR1, ETS1, FOXA1, GATA3, HNF4A, TFAP2C [PAZAR, DoRothEA confidence D]; ELK1 [ReMap, DoRothEA confidence D]; MYB, SP1 [RegNetwork, TRED, DoRothEA confidence D]; ZBTB7A [ENCODE-proximal]

Target: CIB2
Identifier: O75838
Protein name: Calcium and integrin-binding family member 2